Organism: Solanum tuberosum
Source: MapMan bin assignment (Mercator4 v7, UniTato)

Genes assigned to this bin (1):
- Soltu.DM.11G021890

MapMan bin: RNA processing > pre-RNA group-I/-II intron splicing > PPR-type RNA splicing factor activities > mitochondrial PPR-type RNA splicing factor activities > RNA splicing factor *(MISF74)
Identifier: 15.2.1.1.4
Parent bin: RNA processing > pre-RNA group-I/-II intron splicing > PPR-type RNA splicing factor activities > mitochondrial PPR-type RNA splicing factor activities
